EMBL GEMs Acidipropionibacterium thoenii DSM 20276, a genome-scale metabolic model of Acidipropionibacterium thoenii DSM 20276: subsystems with one or two reactions
The model file names no subsystems; reactions are grouped by the subsystem or pathway that their identifiers have in BiGG, VMH, KEGG or MetaCyc, so a group may be only a fragment of its pathway.

1 2 Propanediol Catabolism
1. R Propane 1 2 diol dehydratase
   (R)-Propane-1,2-diol → H2O + Propanal  (cytosol)
2. Alcohol dehydrogenase Propanal, EC 1.1.1.202
   H+ + Nicotinamide adenine dinucleotide - reduced + Propanal ⇌ Nicotinamide adenine dinucleotide + 1-Propanol  (cytosol)

Urea cycle and metabolism of amino groups
1. 4-Aminobutyraldehyde:NAD+ oxidoreductase, EC 1.2.1.3
   4-Aminobutanal + H2O + Nicotinamide adenine dinucleotide phosphate → 4-Aminobutanoate + 2 H+ + Nicotinamide adenine dinucleotide phosphate - reduced  (cytosol)
   Genes: WP_027587405.1

Aminosugars metabolism
1. Phosphoacetylglucosamine mutase, EC 5.4.2.3
   N-Acetyl-D-glucosamine 6-phosphate ⇌ N-Acetyl-D-glucosamine 1-phosphate  (cytosol)
   Genes: WP_027587895.1

Carbohydrate Metabolism
1. Acetolactate decarboxylase, EC 4.1.1.5
   (S)-2-Acetolactate + H+ → CO2 + R Acetoin  (cytosol)
   Genes: WP_027586526.1

Pyruvate Met
1. Acylphosphatase (2), EC 3.6.1.7
   Acetyl phosphate + H2O → Acetate + H+ + Phosphate  (cytosol)
   Genes: WP_027586452.1

Nucleotides
1. Adenylate kinase (d form)
   DAMP + DATP ⇌ 2 DADP  (cytosol)
   Genes: WP_027587875.1

IMP Biosynthesis
1. Phosphoribosylaminoimidazole carboxylase, EC 4.1.1.21
   5-amino-1-(5-phospho-D-ribosyl)imidazole + CO2 ⇌ 5-amino-1-(5-phospho-D-ribosyl)imidazole-4-carboxylate + H+  (cytosol)
   Genes: WP_027587966.1 and WP_084648515.1

Purine metabolism
1. Allantoin transport in via proton symport
   Allantoin [extracellular space] + H+ [extracellular space] ⇌ Allantoin [cytosol] + H+ [cytosol]
   Genes: WP_027588100.1 or WP_071162185.1
2. Nucleoside diphosphate kinase  ATPIDP, EC 2.7.4.6
   ATP + IDP → ADP + ITP  (cytosol)
   Genes: WP_027588040.1

Ubiquinone Biosynthesis
1. S-adenosylmethione:2-demthylmenaquinone methyltransferase (menaquinone 8)
   2-Demethylmenaquinone 8 + S-Adenosyl-L-methionine + H+ → S-Adenosyl-L-homocysteine + Menaquinol 8  (cytosol)
   Genes: WP_027587806.1

Starch metabolism
1. Amylose hydrolysis by alpha-1,4-amylase
   199 H2O + Amylose (n=300 repeat units, alpha-1,4-glc) → 100 D-Glucose + 100 Maltose  (extracellular space)
   Genes: WP_027586850.1

beta-Alanine metabolism
1. B alanine pyruvate aminotransferase, EC 2.6.1.18
   Beta-Alanine + Pyruvate ⇌ L-Alanine + Malonate semialdehyde  (cytosol)

Alternate Carbon and Nitrogen source, Amines and Polyamines Metabolism
1. Betaine-aldehyde dehydrogenase, EC 1.2.1.8
   Betaine aldehyde + H2O + Nicotinamide adenine dinucleotide phosphate → Glycine betaine + 2 H+ + Nicotinamide adenine dinucleotide phosphate - reduced  (cytosol)

Coenzymes and prosthetic groups
1. Biotin synthase, EC 2.8.1.6
   Dethiobiotin + 2 Sulfur → Biotin + H+ + Hydrogen sulfide  (cytosol)
   Genes: WP_036925250.1

Other function
1. Choline dehydrogenase  FAD dependent, EC 1.1.99.1
   Choline + Flavin adenine dinucleotide oxidized → Betaine aldehyde + Flavin adenine dinucleotide reduced  (cytosol)
   Genes: WP_027586981.1

Membrane bioenergetics
1. Menauinol oxidase  72 protons
   4 H+ [cytosol] + 0.5 O2 [cytosol] + Menaquinol 7 [cytosol] → H2O [cytosol] + 4 H+ [extracellular space] + Menaquinone 7 [cytosol]
2. NADH dehydrogenase  Menaquinone 7  no proton
   H+ + Nicotinamide adenine dinucleotide - reduced + Menaquinone 7 → Nicotinamide adenine dinucleotide + Menaquinol 7  (cytosol)
   Genes: WP_027586956.1

Riboflavin metabolism
1. GTP cyclohydrolase II
   GTP + 3 H2O → Formate + 2 H+ + Diphosphate + 2 5 Diamino 6 hydroxy 4 5 phosphoribosylamino pyrimidine  (cytosol)
   Genes: WP_051232948.1
2. Diaminohydroxyphosphoribosylaminopyrimidine deaminase
   H+ + H2O + 2 5 Diamino 6 hydroxy 4 5 phosphoribosylamino pyrimidine → 5-Amino-6-(5'-phosphoribosylamino)uracil + Ammonium  (cytosol)
   Genes: WP_071162195.1

Fatty acid synthesis
1. Fatty acid biosynthesis (n-C20:0)
   3 H+ + Malonyl-[acyl-carrier protein] + 2 Nicotinamide adenine dinucleotide phosphate - reduced + Octadecanoyl-ACP (n-C18:0ACP) → Acyl carrier protein + CO2 + H2O + 2 Nicotinamide adenine dinucleotide phosphate + Eicosanoyl-ACP (n-C20:0)  (cytosol)

Fructose and mannose metabolism
1. D Fructose 1 phosphate D glyceraldehyde 3 phosphate lyase, EC 4.1.2.13
   D-Fructose 1-phosphate ⇌ Dihydroxyacetone phosphate + D-Glyceraldehyde  (cytosol)
   Genes: WP_027586583.1
2. D sorbitol dehydrogenase  D fructose producing, EC 1.1.1.15
   Nicotinamide adenine dinucleotide + D-Sorbitol → D-Fructose + H+ + Nicotinamide adenine dinucleotide - reduced  (cytosol)
   Genes: WP_027586367.1 or WP_027586580.1

Respiratory chain
1. FRDO, EC 1.18.1.2
   Nicotinamide adenine dinucleotide phosphate + Reduced ferredoxin ⇌ H+ + Nicotinamide adenine dinucleotide phosphate - reduced + Oxidized ferredoxin  (cytosol)
   Genes: WP_027587825.1 and WP_084648472.1
2. LDH D1
   D-Lactate + Menaquinone 6 → Pyruvate + Menaquinol 6  (cytosol)
   Genes: WP_084648504.1

Glycine, serine and threonine metabolism
1. Glycine-cleavage complex, EC 1.4.4.2
   Glycine + H+ + Lipoylprotein → CO2 + S Aminomethyldihydrolipoylprotein  (cytosol)
   Genes: WP_084648498.1

One carbon pool by folate
1. Glycine cleavage complex, EC 2.1.2.10
   5,6,7,8-Tetrahydrofolate + S Aminomethyldihydrolipoylprotein → 5,10-Methylenetetrahydrofolate + Ammonium + Dihydrolipolprotein  (cytosol)
   Genes: WP_027587988.1 or (WP_027587987.1 and WP_027587988.1)

Glucan Metabolism
1. Glucan hydrolysis by beta-1,4- and beta-1,3 glucosidase
   3 H2O + Beta-1,3/1,4-glucan (Barley, n=4, Glc beta1->3,4 Glc) → 4 D-Glucose  (cytosol)
   Genes: WP_027587092.1
2. Glucan hydrolysis by beta-1,4- and beta-1,3 glucosidase
   5 H2O + Beta-1,3/1,4-glucan (Barley, n=6, Glc beta1->3,4 Glc) → 6 D-Glucose  (cytosol)
   Genes: WP_027587092.1

DGLU transport
1. D glutamate transport in via proton symport
   H+ [extracellular space] + D-Glutamate [extracellular space] → D-Glutamate [cytosol] + H+ [cytosol]

Glyoxylate and dicarboxylate metabolism
1. Glycolate oxidase, EC 1.1.3.15
   Glycolate + O2 → Glyoxylate + Hydrogen peroxide  (cytosol)
   Genes: WP_027587269.1
2. Glyoxylate oxidase
   Glyoxylate + H2O + Nicotinamide adenine dinucleotide → 2 H+ + Nicotinamide adenine dinucleotide - reduced + Oxalate  (cytosol)
   Genes: WP_027587405.1

Glycogen Metabolism
1. Glycogen hydrolysis by samylases
   1124 H2O + Glycogen (n=1500 repeat units) (glc alpha 1,4/6 glc) → 750 D-Glucose + 375 Maltose  (extracellular space)
   Genes: WP_027586850.1

Calvin cycle/Pentose phosphate pathway
1. Glyoxalase I; Ni-dependent, EC 4.4.1.5
   (R)-S-Lactoylglutathione ⇌ Reduced glutathione + Methylglyoxal  (cytosol)

Tyrosine metabolism
1. 2-hydroxyhepta-2,4-diene-1,7-dioate isomerase
   2-Hydroxyhepta-2-4-dienedioate ⇌ 2-Oxohept-3-ene-1,7-dioate  (cytosol)
   Genes: WP_027587303.1

Citrate cycle (TCA cycle)
1. Isocitrate dehydrogenase (NAD), EC 1.1.1.41
   Isocitrate + Nicotinamide adenine dinucleotide ⇌ 2-Oxoglutarate + CO2 + Nicotinamide adenine dinucleotide - reduced  (cytosol)

Laminarine Metabolism
1. Laminaribiase
   H2O + Laminaribiose → 2 D-Glucose  (cytosol)
   Genes: WP_027587092.1

Sugar Metabolism
1. MOTS
   Maltoheptaose → Maltooligosyltrehalose  (cytosol)
   Genes: WP_027587566.1
2. MOTH
   H2O + Maltooligosyltrehalose → Maltopentaose + Trehalose  (cytosol)
   Genes: WP_036925184.1

NAD Metabolism
1. Nicotinate-mononucleotide adenylyltransferase, EC 6.3.5.1
   ATP + Deamino-NAD+ + L-Glutamine + H2O → AMP + L-Glutamate + H+ + Nicotinamide adenine dinucleotide + Diphosphate  (cytosol)
   Genes: WP_027587380.1

Nicotinate and nicotinamide metabolism
1. NAPRTase, EC 2.4.2.11
   H+ + Nicotinate + 5-Phospho-alpha-D-ribose 1-diphosphate → Nicotinate D-ribonucleotide + Diphosphate  (cytosol)
   Genes: WP_027587980.1

Biomass and maintenance functions
1. Nucleoside-triphosphatase (ATP), EC 3.6.4.9
   ATP + H2O → ADP + H+ + Phosphate  (cytosol)
   Genes: WP_027586523.1 or WP_027587095.1 or WP_027587355.1 or WP_084648282.1
2. ATP maintenance requirement, EC 3.6.1.15, 3.6.1.3, 3.6.1.5
   ATP + H2O → ADP + H+ + Phosphate  (cytosol)
   Genes: none (spontaneous)

Nitrite metabolism
1. NTRARz
   Nitrate + Reduced thioredoxin → H2O + Nitrite + Oxidized thioredoxin  (cytosol)
   Genes: WP_027587755.1

Amino acids and related molecules
1. Ornithine carbamoyltransferase, EC 2.1.3.3
   Carbamoyl phosphate + L Ornithine ⇌ L-Citrulline + H+ + Phosphate  (cytosol)
2. Ornithine transaminase, EC 2.6.1.13
   2-Oxoglutarate + L Ornithine → L-Glutamate + L-Glutamate 5-semialdehyde  (cytosol)
   Genes: WP_027586756.1

Photorespiration/Glyoxylate Degredation
1. Oxalate decarboxylase, EC 4.1.1.2
   H+ + Oxalate → CO2 + Formate  (cytosol)
   Genes: WP_027587537.1

Folate biosynthesis
1. PABB, EC 2.6.1.85
   Chorismate + Ammonium → 4-amino-4-deoxychorismate + H2O  (cytosol)

Gluconeogenesis
1. Pyruvate dehydrogenase (lipoamide), EC 1.2.4.1
   H+ + Pyruvate + Lipoamide → CO2 + S-Acetyldihydrolipoamide  (cytosol)
   Genes: WP_027586731.1 or (WP_027587017.1 and WP_051232481.1)
2. Pyruvate dehydrogenase (dihydrolipoamide) reversible, EC 2.3.1.12
   Coenzyme A + S-Acetyldihydrolipoamide ⇌ Acetyl-CoA + Dihydrolipoamide  (cytosol)

Respiration
1. Polyphosphate kinase
   ATP + Diphosphate → ADP + Inorganic triphosphate  (cytosol)
   Genes: WP_027586703.1 or WP_036925347.1
2. Polyphosphate kinase
   ATP + Phosphate → ADP + Diphosphate  (cytosol)
   Genes: WP_027586703.1

CoA Biosynthesis
1. 4'-Phosphopantothenate:L-cysteine ligase, EC 6.3.2.5
   D-4'-Phosphopantothenate + ATP + L-Cysteine → N-((R)-4-Phosphopantothenoyl)-L-cysteine + AMP + H+ + Diphosphate  (cytosol)
   Genes: WP_027586914.1

ATP-driven transport
1. Raffinose transport via ABC system (import)
   ATP [cytosol] + H2O [cytosol] + Raffinose [extracellular space] → ADP [cytosol] + H+ [cytosol] + Phosphate [cytosol] + Raffinose [cytosol]

Raffinose Metabolism
1. Raffinose hydrolyzing enzyme, EC 3.2.1.26
   H2O + Raffinose → D-Fructose + Melibiose  (cytosol)
   Genes: WP_051232663.1

Alternate Carbon source
1. Raffinose hydrolase, EC 3.2.1.26
   H2O + Raffinose → D-Fructose + Melibiose  (periplasm)
   Genes: WP_051232663.1

Pentose and glucuronate interconversions
1. RBK Dr, EC 2.7.1.16, 2.7.1.47
   ATP + D-Ribulose → ADP + H+ + D-Ribulose 5-phosphate  (cytosol)
   Genes: WP_036925725.1

PEP-dependent transporter
1. D-sorbitol transport via PEP:Pyr PTS
   Phosphoenolpyruvate [cytosol] + D-Sorbitol [extracellular space] → Pyruvate [cytosol] + D-Sorbitol 6-phosphate [cytosol]

Secondary transporters
1. D sorbitol transport in via proton symport
   H+ [extracellular space] + D-Sorbitol [extracellular space] → H+ [cytosol] + D-Sorbitol [cytosol]

Cofactor Metabolism
1. SHCHCS
   Isochorismate + Succinic semialdehyde → 2-Succinyl-6-hydroxy-2,4-cyclohexadiene-1-carboxylate + Pyruvate  (cytosol)
   Genes: WP_036925083.1
2. SHCHF2
   Fe2+ + Sirohydrochlorin 2 → 2 H+ + Siroheme  (cytosol)
   Genes: WP_027586394.1

Glycogen and sucrose metabolism
1. Sucrose phosphate synthase, EC 2.4.1.14
   D-Fructose 6-phosphate + UDPglucose → H+ + Sucrose 6-phosphate + UDP  (cytosol)

Alanine, aspartate and glutamate metabolism
1. Serine-pyruvate aminotransferase, EC 2.6.1.51
   Pyruvate + L-Serine ⇌ L-Alanine + Hydroxypyruvate  (cytosol)

Oxidoreduction of electron transfer metabolites
1. Succinyl-coA reductase (NADPH), EC 1.2.1.76
   H+ + Nicotinamide adenine dinucleotide phosphate - reduced + Succinyl-CoA ⇌ Coenzyme A + Nicotinamide adenine dinucleotide phosphate + Succinic semialdehyde  (cytosol)
   Genes: WP_027586454.1

Sulfur Cysteine and methionine metabolism
1. Ferredoxin-sulfite reductase, EC 1.8.7.1
   8 H+ + Sulfite + 6 Reduced ferredoxin → 3 H2O + Hydrogen sulfide + 6 Oxidized ferredoxin  (cytosol)

Lipopolysaccharide biosynthesis
1. DTDP-4-dehydrorhamnose reductase, EC 1.1.1.133
   DTDP-L-rhamnose + Nicotinamide adenine dinucleotide phosphate ⇌ DTDP-4-dehydro-6-deoxy-L-mannose + H+ + Nicotinamide adenine dinucleotide phosphate - reduced  (cytosol)
   Genes: WP_051232449.1

Cofactor and Prosthetic Group Metabolism
1. Hydrogen peroxide reductase (thioredoxin), EC 1.11.1.16
   Hydrogen peroxide + Reduced thioredoxin → 2 H2O + Oxidized thioredoxin  (cytosol)
   Genes: (WP_027586330.1 and WP_027588204.1) or (WP_027586626.1 and WP_027588204.1) or (WP_027586963.1 and WP_027588204.1)

Tryptophan metabolism
1. Tryptophan transaminase, EC 2.6.1.27
   2-Oxoglutarate + L-Tryptophan ⇌ L-Glutamate + Indolepyruvate  (cytosol)
   Genes: WP_027586777.1 or WP_071162118.1

Aminosugar metabolism
1. UDP-N-acetyl-D-glucosamine 2-epimerase (Hydrolysis), EC 5.1.3.7
   H2O + UDP-N-acetyl-D-glucosamine → N-Acetyl-D-mannosamine + H+ + UDP  (cytosol)
   Genes: WP_027586951.1

UREA CYCLE
1. Urease, EC 3.5.1.5
   2 H+ + H2O + Urea → CO2 + 2 Ammonium  (cytosol)

Xylan Metabolism
1. Exo-xylosidase
   2 H2O + Xylotriose ⇌ 3 D-Xylose  (cytosol)
   Genes: WP_027587092.1
2. Exo-xylosidase
   H2O + Xylobiose ⇌ 2 D-Xylose  (cytosol)
   Genes: WP_027587092.1